Organism: Dichanthelium oligosanthes
Source: PlantRegMap
Method: promoter motif matches that lie in conserved elements or pass the FunTFBS conservation filter

Targets with a functional binding site (FunTFBS) (5):
Do006240.1, Do011044.1, Do016877.1, Do019214.1, Do024545.1

Targets with a motif in a conserved element (36):
Do000164.1, Do001110.1, Do001264.1, Do001351.1, Do001928.1, Do003389.1, Do004129.1, Do004135.1, Do004417.1, Do005762.1, Do005818.1, Do006190.1, Do007703.1, Do008135.1, Do008738.1, Do008918.1, Do009066.1, Do010524.1, Do013316.1, Do013487.1, Do014067.1, Do015292.1, Do015412.1, Do016315.1, Do017565.1,
Do018253.1, Do018322.1, Do018733.1, Do019435.1, Do020166.1, Do020381.1, Do022751.1, Do022899.1, Do025215.1, Do025308.1, Do028002.1

Regulon: Do023576.1 targets
